Clusters of the STRING functional association network
Organism: Planococcus rifietoensis

Phosphorelay signal transduction system, and MacB, ATP-binding domain: ALS74160.1 (Sporulation transcription factor Spo0A); ALS74285.1 (Hypothetical protein); ALS74371.1 (PAS domain-containing sensor histidine kinase); ALS74372.1 (Two-component system response regulator); ALS74574.1 (ABC transporter permease); ALS74575.1 (Bacitracin ABC transporter ATP-binding protein); ALS74576.1 (Histidine kinase); ALS74577.1 (Two-component system response regulator); ALS74985.1 (Cell division protein FtsX); ALS74986.1 (Peptide ABC transporter ATP-binding protein); ALS74988.1 (Histidine kinase); ALS74989.1 (Two-component system response regulator); ALS75400.1 (Iron chaperone); ALS75401.1 (Mechanosensitive ion channel protein MscS); ALS75403.1 (HIT family hydrolase); ALS77037.1 (Two-component system response regulator); ALS75404.1 (Hypothetical protein); ALS75405.1 (ABC transporter permease); ALS75406.1 (Hemin ABC transporter ATP-binding protein); ALS75586.1 (PhoP family transcriptional regulator); AUC31_10445 (Transcriptional regulator); ALS75588.1 (Hypothetical protein); ALS75589.1 (Metallohydrolase); ALS75781.1 (Histidine kinase); ALS77069.1 (PhoB family transcriptional regulator); ALS75800.1 (Histidine kinase); ALS75801.1 (Bacitracin ABC transporter ATP-binding protein); ALS75802.1 (Cell division protein FtsX); ALS75830.1 (Hypothetical protein); ALS75831.1 (Bacitracin ABC transporter ATP-binding protein); ALS75832.1 (Histidine kinase); ALS77073.1 (PhoP family transcriptional regulator); ALS76063.1 (Hypothetical protein); ALS76064.1 (GTP-binding protein); ALS76065.1 (LuxR family transcriptional regulator); ALS77088.1 (Histidine kinase); ALS76066.1 (2-alkenal reductase); ALS76143.1 (Transporter); ALS76144.1 (PhoB family transcriptional regulator); ALS76145.1 (Hypothetical protein); ALS77100.1 (Hypothetical protein); ALS76242.1 (Two-component system response regulator); ALS76372.1 (Histidine kinase); ALS76373.1 (XRE family transcriptional regulator); ALS76561.1 (Histidine kinase); ALS76567.1 (PhoP family transcriptional regulator); ALS76724.1 (PAS domain-containing sensor histidine kinase)
Phosphorelay signal transduction system, and MacB, ATP-binding domain: ALS74160.1 (Sporulation transcription factor Spo0A); ALS74285.1 (Hypothetical protein); ALS74371.1 (PAS domain-containing sensor histidine kinase); ALS74372.1 (Two-component system response regulator); ALS74574.1 (ABC transporter permease); ALS74575.1 (Bacitracin ABC transporter ATP-binding protein); ALS74576.1 (Histidine kinase); ALS74577.1 (Two-component system response regulator); ALS74985.1 (Cell division protein FtsX); ALS74986.1 (Peptide ABC transporter ATP-binding protein); ALS74988.1 (Histidine kinase); ALS74989.1 (Two-component system response regulator); ALS75586.1 (PhoP family transcriptional regulator); AUC31_10445 (Transcriptional regulator); ALS75588.1 (Hypothetical protein); ALS75589.1 (Metallohydrolase); ALS75781.1 (Histidine kinase); ALS77069.1 (PhoB family transcriptional regulator); ALS75800.1 (Histidine kinase); ALS75801.1 (Bacitracin ABC transporter ATP-binding protein); ALS75802.1 (Cell division protein FtsX); ALS75830.1 (Hypothetical protein); ALS75831.1 (Bacitracin ABC transporter ATP-binding protein); ALS75832.1 (Histidine kinase); ALS77073.1 (PhoP family transcriptional regulator); ALS76063.1 (Hypothetical protein); ALS76064.1 (GTP-binding protein); ALS76065.1 (LuxR family transcriptional regulator); ALS77088.1 (Histidine kinase); ALS76066.1 (2-alkenal reductase); ALS76143.1 (Transporter); ALS76144.1 (PhoB family transcriptional regulator); ALS76145.1 (Hypothetical protein); ALS77100.1 (Hypothetical protein); ALS76242.1 (Two-component system response regulator); ALS76372.1 (Histidine kinase); ALS76373.1 (XRE family transcriptional regulator); ALS76561.1 (Histidine kinase); ALS76567.1 (PhoP family transcriptional regulator); ALS76724.1 (PAS domain-containing sensor histidine kinase)
Phosphorelay signal transduction system, and MacB, ATP-binding domain: ALS74160.1 (Sporulation transcription factor Spo0A); ALS74285.1 (Hypothetical protein); ALS74371.1 (PAS domain-containing sensor histidine kinase); ALS74372.1 (Two-component system response regulator); ALS74574.1 (ABC transporter permease); ALS74575.1 (Bacitracin ABC transporter ATP-binding protein); ALS74576.1 (Histidine kinase); ALS74577.1 (Two-component system response regulator); ALS74985.1 (Cell division protein FtsX); ALS74986.1 (Peptide ABC transporter ATP-binding protein); ALS74988.1 (Histidine kinase); ALS74989.1 (Two-component system response regulator); ALS75586.1 (PhoP family transcriptional regulator); AUC31_10445 (Transcriptional regulator); ALS75588.1 (Hypothetical protein); ALS75589.1 (Metallohydrolase); ALS75781.1 (Histidine kinase); ALS77069.1 (PhoB family transcriptional regulator); ALS75800.1 (Histidine kinase); ALS75801.1 (Bacitracin ABC transporter ATP-binding protein); ALS75802.1 (Cell division protein FtsX); ALS75830.1 (Hypothetical protein); ALS75831.1 (Bacitracin ABC transporter ATP-binding protein); ALS75832.1 (Histidine kinase); ALS77073.1 (PhoP family transcriptional regulator); ALS76143.1 (Transporter); ALS76144.1 (PhoB family transcriptional regulator); ALS76145.1 (Hypothetical protein); ALS77100.1 (Hypothetical protein); ALS76242.1 (Two-component system response regulator); ALS76372.1 (Histidine kinase); ALS76373.1 (XRE family transcriptional regulator); ALS76561.1 (Histidine kinase); ALS76567.1 (PhoP family transcriptional regulator); ALS76724.1 (PAS domain-containing sensor histidine kinase)
Mixed, incl. MacB, ATP-binding domain, and FtsX-like permease family: ALS74574.1 (ABC transporter permease); ALS74575.1 (Bacitracin ABC transporter ATP-binding protein); ALS74576.1 (Histidine kinase); ALS74577.1 (Two-component system response regulator); ALS74985.1 (Cell division protein FtsX); ALS74986.1 (Peptide ABC transporter ATP-binding protein); ALS74988.1 (Histidine kinase); ALS74989.1 (Two-component system response regulator); ALS77069.1 (PhoB family transcriptional regulator); ALS75800.1 (Histidine kinase); ALS75801.1 (Bacitracin ABC transporter ATP-binding protein); ALS75802.1 (Cell division protein FtsX); ALS75830.1 (Hypothetical protein); ALS75831.1 (Bacitracin ABC transporter ATP-binding protein); ALS75832.1 (Histidine kinase); ALS77073.1 (PhoP family transcriptional regulator)
Mixed, incl. Molecular transducer activity, and Signal transduction response regulator, C-terminal effector: ALS74985.1 (Cell division protein FtsX); ALS74986.1 (Peptide ABC transporter ATP-binding protein); ALS74988.1 (Histidine kinase); ALS74989.1 (Two-component system response regulator); ALS75830.1 (Hypothetical protein); ALS75831.1 (Bacitracin ABC transporter ATP-binding protein); ALS75832.1 (Histidine kinase); ALS77073.1 (PhoP family transcriptional regulator)
Mixed, incl. ABC transporter permease protein, BceB-type, and MacB, ATP-binding domain: ALS74574.1 (ABC transporter permease); ALS74575.1 (Bacitracin ABC transporter ATP-binding protein); ALS74576.1 (Histidine kinase); ALS74577.1 (Two-component system response regulator); ALS77069.1 (PhoB family transcriptional regulator); ALS75800.1 (Histidine kinase); ALS75801.1 (Bacitracin ABC transporter ATP-binding protein); ALS75802.1 (Cell division protein FtsX)
cheY-homologous receiver domain, and Signal transduction histidine kinase, dimerisation/phosphoacceptor domain: ALS74160.1 (Sporulation transcription factor Spo0A); ALS74285.1 (Hypothetical protein); ALS74371.1 (PAS domain-containing sensor histidine kinase); ALS74372.1 (Two-component system response regulator); ALS75781.1 (Histidine kinase); ALS76242.1 (Two-component system response regulator); ALS76372.1 (Histidine kinase); ALS76373.1 (XRE family transcriptional regulator); ALS76561.1 (Histidine kinase); ALS76567.1 (PhoP family transcriptional regulator); ALS76724.1 (PAS domain-containing sensor histidine kinase)
OmpR/PhoB-type DNA-binding domain, and HAMP (Histidine kinases, Adenylyl cyclases, Methyl binding proteins, Phosphatases) domain: ALS74371.1 (PAS domain-containing sensor histidine kinase); ALS74372.1 (Two-component system response regulator); ALS76372.1 (Histidine kinase); ALS76373.1 (XRE family transcriptional regulator); ALS76567.1 (PhoP family transcriptional regulator)
Mixed, incl. Ferrous iron transport protein B, and Peptidase S1, PA clan, chymotrypsin-like fold: ALS76063.1 (Hypothetical protein); ALS76064.1 (GTP-binding protein); ALS76065.1 (LuxR family transcriptional regulator); ALS77088.1 (Histidine kinase); ALS76066.1 (2-alkenal reductase)
Mixed, incl. YdhG-like domain, and Histidine triad (HIT) protein: ALS75400.1 (Iron chaperone); ALS75401.1 (Mechanosensitive ion channel protein MscS); ALS75403.1 (HIT family hydrolase); ALS77037.1 (Two-component system response regulator); ALS75404.1 (Hypothetical protein); ALS75405.1 (ABC transporter permease); ALS75406.1 (Hemin ABC transporter ATP-binding protein)
Mixed, incl. PepSY domain, and Regulation of signaling: ALS76716.1 (Hypothetical protein); ALS76717.1 (Nuclease); ALS76720.1 (PhoB family transcriptional regulator); ALS76721.1 (Hypothetical protein); ALS76722.1 (Hypothetical protein); ALS76723.1 (Hypothetical protein)
Mixed, incl. Horizontal gene transfer, and Prokaryotic N-terminal methylation site: ALS73741.1 (DNA processing protein DprA); ALS74181.1 (Hypothetical protein); ALS74182.1 (Hypothetical protein); ALS76953.1 (Hypothetical protein); ALS74183.1 (Hypothetical protein); ALS74184.1 (Competence protein ComG); ALS74185.1 (Competence protein ComG); ALS74186.1 (Competence protein ComG); ALS74240.1 (Competence protein ComE); ALS74242.1 (Hypothetical protein); ALS74296.1 (Prepilin peptidase); ALS74297.1 (Pilus assembly protein PilO); ALS74298.1 (Fimbrial assembly protein); ALS74299.1 (Pilus assembly protein PilM); ALS74300.1 (Hypothetical protein); ALS74301.1 (Type II secretion system protein F); ALS74302.1 (Type IV pili twitching motility protein PilT); ALS76962.1 (Type II secretion system protein GspE); ALS74303.1 (Hypothetical protein); ALS74304.1 (Hypothetical protein); ALS74305.1 (Hypothetical protein); ALS74306.1 (Hypothetical protein); ALS74307.1 (Hypothetical protein); ALS74806.1 (Hypothetical protein); ALS74807.1 (Hypothetical protein); ALS74808.1 (Hypothetical protein); ALS74809.1 (Hypothetical protein); ALS74810.1 (Ferritin); ALS74811.1 (Hypothetical protein); ALS76653.1 (Competence protein); ALS77121.1 (Competence protein ComF)
Mixed, incl. Horizontal gene transfer, and Pilus organization: ALS73741.1 (DNA processing protein DprA); ALS74181.1 (Hypothetical protein); ALS74182.1 (Hypothetical protein); ALS76953.1 (Hypothetical protein); ALS74183.1 (Hypothetical protein); ALS74184.1 (Competence protein ComG); ALS74185.1 (Competence protein ComG); ALS74186.1 (Competence protein ComG); ALS74240.1 (Competence protein ComE); ALS74242.1 (Hypothetical protein); ALS74296.1 (Prepilin peptidase); ALS74297.1 (Pilus assembly protein PilO); ALS74298.1 (Fimbrial assembly protein); ALS74299.1 (Pilus assembly protein PilM); ALS74300.1 (Hypothetical protein); ALS74301.1 (Type II secretion system protein F); ALS74302.1 (Type IV pili twitching motility protein PilT); ALS76962.1 (Type II secretion system protein GspE); ALS74303.1 (Hypothetical protein); ALS74304.1 (Hypothetical protein); ALS74305.1 (Hypothetical protein); ALS74306.1 (Hypothetical protein); ALS74307.1 (Hypothetical protein); ALS76653.1 (Competence protein); ALS77121.1 (Competence protein ComF)
Mixed, incl. Pilus organization, and Prokaryotic N-terminal methylation site: ALS74296.1 (Prepilin peptidase); ALS74297.1 (Pilus assembly protein PilO); ALS74298.1 (Fimbrial assembly protein); ALS74299.1 (Pilus assembly protein PilM); ALS74300.1 (Hypothetical protein); ALS74301.1 (Type II secretion system protein F); ALS74302.1 (Type IV pili twitching motility protein PilT); ALS76962.1 (Type II secretion system protein GspE); ALS74303.1 (Hypothetical protein); ALS74304.1 (Hypothetical protein); ALS74305.1 (Hypothetical protein); ALS74306.1 (Hypothetical protein); ALS74307.1 (Hypothetical protein)
Type II/IV secretion system protein, and GspF/PilC family: ALS74296.1 (Prepilin peptidase); ALS74300.1 (Hypothetical protein); ALS74301.1 (Type II secretion system protein F); ALS74302.1 (Type IV pili twitching motility protein PilT); ALS76962.1 (Type II secretion system protein GspE)
Horizontal gene transfer, and DNA replication initiation: ALS73741.1 (DNA processing protein DprA); ALS74181.1 (Hypothetical protein); ALS74182.1 (Hypothetical protein); ALS76953.1 (Hypothetical protein); ALS74183.1 (Hypothetical protein); ALS74184.1 (Competence protein ComG); ALS74185.1 (Competence protein ComG); ALS74186.1 (Competence protein ComG); ALS74240.1 (Competence protein ComE); ALS74242.1 (Hypothetical protein); ALS76653.1 (Competence protein); ALS77121.1 (Competence protein ComF)
Establishment of competence for transformation: ALS74182.1 (Hypothetical protein); ALS74183.1 (Hypothetical protein); ALS74184.1 (Competence protein ComG); ALS74185.1 (Competence protein ComG); ALS74186.1 (Competence protein ComG)
Mixed, incl. ComA-like, MBL domain, and DNA replication initiation: ALS73741.1 (DNA processing protein DprA); ALS74240.1 (Competence protein ComE); ALS74242.1 (Hypothetical protein); ALS76653.1 (Competence protein); ALS77121.1 (Competence protein ComF)
Protein transport across the cell outer membrane, and Ferric iron binding: ALS74806.1 (Hypothetical protein); ALS74807.1 (Hypothetical protein); ALS74808.1 (Hypothetical protein); ALS74809.1 (Hypothetical protein); ALS74810.1 (Ferritin)
Mixed, incl. Nitrogen regulatory protein PII, and Protein of unknown function (DUF1538): ALS75130.1 (alpha-methylacyl-CoA racemase); ALS75132.1 (3-hydroxy-2-methylbutyryl-CoA dehydrogenase); ALS75134.1 (Glycine/betaine ABC transporter substrate-binding protein); ALS75135.1 (Glycine/betaine ABC transporter); ALS75136.1 (Glycine/betaine ABC transporter ATP-binding protein); ALS75138.1 (MFS transporter); zupT (Zinc transporter ZupT); ALS75141.1 (uracil-DNA glycosylase); ALS75142.1 (Transcriptional regulator); ALS75143.1 (Ammonium transporter); ALS75766.1 (ATPase); ALS75989.1 (PII family protein); ALS75990.1 (Hypothetical protein); ALS75991.1 (Hypothetical protein); ALS75992.1 (Quinolone resistance protein); ALS75993.1 (Transcriptional regulator); ALS75994.1 (Hypothetical protein); ALS75995.1 (Short-chain dehydrogenase); ALS75996.1 (Hypothetical protein); ALS76583.1 (Cation transporter)
Mostly uncharacterized, incl. CoA-transferase family III, and Nitrogen regulatory protein PII: ALS75130.1 (alpha-methylacyl-CoA racemase); ALS75132.1 (3-hydroxy-2-methylbutyryl-CoA dehydrogenase); ALS75134.1 (Glycine/betaine ABC transporter substrate-binding protein); ALS75135.1 (Glycine/betaine ABC transporter); ALS75136.1 (Glycine/betaine ABC transporter ATP-binding protein); ALS75138.1 (MFS transporter); zupT (Zinc transporter ZupT); ALS75141.1 (uracil-DNA glycosylase); ALS75142.1 (Transcriptional regulator); ALS75143.1 (Ammonium transporter); ALS75766.1 (ATPase); ALS76583.1 (Cation transporter)
Mixed, incl. CoA-transferase family III, and Organic cation transport: ALS75130.1 (alpha-methylacyl-CoA racemase); ALS75132.1 (3-hydroxy-2-methylbutyryl-CoA dehydrogenase); ALS75134.1 (Glycine/betaine ABC transporter substrate-binding protein); ALS75135.1 (Glycine/betaine ABC transporter); ALS75136.1 (Glycine/betaine ABC transporter ATP-binding protein); ALS75138.1 (MFS transporter)
Mixed, incl. Nitrogen regulatory protein PII, and Uracil DNA N-glycosylase activity: zupT (Zinc transporter ZupT); ALS75141.1 (uracil-DNA glycosylase); ALS75142.1 (Transcriptional regulator); ALS75143.1 (Ammonium transporter); ALS75766.1 (ATPase); ALS76583.1 (Cation transporter)
Protein of unknown function (DUF1538), and Nitrogen regulatory protein PII: ALS75989.1 (PII family protein); ALS75990.1 (Hypothetical protein); ALS75991.1 (Hypothetical protein); ALS75992.1 (Quinolone resistance protein); ALS75993.1 (Transcriptional regulator)
Mostly uncharacterized, incl. Glyoxalase/Bleomycin resistance protein/Dihydroxybiphenyl dioxygenase, and UspA: ALS73894.1 (Sugar epimerase); ALS74002.1 (Extradiol dioxygenase); ALS74012.1 (Hypothetical protein); ALS74013.1 (Hypothetical protein); ALS74015.1 (Hypothetical protein); ALS74016.1 (Recombinase XerC); ALS74017.1 (Isochorismatase); ALS74018.1 (Hypothetical protein); ALS74068.1 (Hypothetical protein); ALS74069.1 (Multidrug MFS transporter); ALS74083.1 (Hypothetical protein); ALS74084.1 (Hypothetical protein); ALS74389.1 (Universal stress protein UspA); ALS74394.1 (Alkylphosphonate utilization protein); ALS74395.1 (Universal stress protein); ALS74442.1 (NADPH:quinone reductase); ALS74464.1 (Butanol dehydrogenase); ALS74720.1 (Peptidase M20); ALS74721.1 (Ectoine hydrolase DoeA); ALS74722.1 (PucR family transcriptional regulator); ALS74723.1 (Acetyltransferase); ALS74765.1 (Hypothetical protein); ALS74852.1 (Hypothetical protein); ALS76996.1 (Elongation factor G-binding protein); ALS74853.1 (Hypothetical protein); ALS74854.1 (General stress protein); ALS74855.1 (Hypothetical protein); ALS74856.1 (Hypothetical protein); ALS74943.1 (Serine/threonine protein phosphatase); ALS74944.1 (Hypothetical protein); ALS74945.1 (Permease); ALS74946.1 (Glyoxalase); ALS74972.1 (Hypothetical protein); ALS74973.1 (Hypothetical protein); ALS74997.1 (Epimerase); ALS75102.1 (GNAT family acetyltransferase); ALS75104.1 (Acetyltransferase); ALS75155.1 (Hypothetical protein); ALS75170.1 (Hypothetical protein); ALS75191.1 (MFS transporter); ALS75192.1 (Universal stress protein); ALS75256.1 (Hypothetical protein); ALS75319.1 (Hypothetical protein); ALS77031.1 (Hypothetical protein); ALS75320.1 (Phosphodiesterase); ALS75341.1 (Hypothetical protein); ALS75667.1 (Pyrimidine reductase); ALS75689.1 (Universal stress protein UspA); ALS77055.1 (Crp/Fnr family transcriptional regulator); ALS75709.1 (MFS transporter); ALS75798.1 (Hypothetical protein); ALS76129.1 (General stress protein); ALS76472.1 (Amidohydrolase); ALS76473.1 (AsnC family transcriptional regulator); ALS76474.1 (Peptidase M55); ALS76480.1 (Hypothetical protein); ALS76481.1 (Peptidase S9); ALS76643.1 (Hypothetical protein); ALS76834.1 (Extradiol dioxygenase)
Mixed, incl. Glyoxalase/Bleomycin resistance protein/Dihydroxybiphenyl dioxygenase, and RibD C-terminal domain: ALS73894.1 (Sugar epimerase); ALS74002.1 (Extradiol dioxygenase); ALS74012.1 (Hypothetical protein); ALS74013.1 (Hypothetical protein); ALS74015.1 (Hypothetical protein); ALS74016.1 (Recombinase XerC); ALS74017.1 (Isochorismatase); ALS74018.1 (Hypothetical protein); ALS74442.1 (NADPH:quinone reductase); ALS74464.1 (Butanol dehydrogenase); ALS74765.1 (Hypothetical protein); ALS74852.1 (Hypothetical protein); ALS76996.1 (Elongation factor G-binding protein); ALS74853.1 (Hypothetical protein); ALS74854.1 (General stress protein); ALS74855.1 (Hypothetical protein); ALS74856.1 (Hypothetical protein); ALS74946.1 (Glyoxalase); ALS74997.1 (Epimerase); ALS75102.1 (GNAT family acetyltransferase); ALS75104.1 (Acetyltransferase); ALS75155.1 (Hypothetical protein); ALS75170.1 (Hypothetical protein); ALS75256.1 (Hypothetical protein); ALS75319.1 (Hypothetical protein); ALS77031.1 (Hypothetical protein); ALS75320.1 (Phosphodiesterase); ALS75341.1 (Hypothetical protein); ALS75667.1 (Pyrimidine reductase); ALS75798.1 (Hypothetical protein); ALS76129.1 (General stress protein); ALS76472.1 (Amidohydrolase); ALS76473.1 (AsnC family transcriptional regulator); ALS76474.1 (Peptidase M55); ALS76480.1 (Hypothetical protein); ALS76481.1 (Peptidase S9); ALS76643.1 (Hypothetical protein); ALS76834.1 (Extradiol dioxygenase)
Mixed, incl. Glyoxalase/Bleomycin resistance protein/Dihydroxybiphenyl dioxygenase, and RibD C-terminal domain: ALS73894.1 (Sugar epimerase); ALS74002.1 (Extradiol dioxygenase); ALS74012.1 (Hypothetical protein); ALS74013.1 (Hypothetical protein); ALS74015.1 (Hypothetical protein); ALS74016.1 (Recombinase XerC); ALS74017.1 (Isochorismatase); ALS74018.1 (Hypothetical protein); ALS74442.1 (NADPH:quinone reductase); ALS74464.1 (Butanol dehydrogenase); ALS74765.1 (Hypothetical protein); ALS74946.1 (Glyoxalase); ALS74997.1 (Epimerase); ALS75102.1 (GNAT family acetyltransferase); ALS75104.1 (Acetyltransferase); ALS75155.1 (Hypothetical protein); ALS75170.1 (Hypothetical protein); ALS75256.1 (Hypothetical protein); ALS75319.1 (Hypothetical protein); ALS77031.1 (Hypothetical protein); ALS75320.1 (Phosphodiesterase); ALS75341.1 (Hypothetical protein); ALS75667.1 (Pyrimidine reductase); ALS75798.1 (Hypothetical protein); ALS76129.1 (General stress protein); ALS76472.1 (Amidohydrolase); ALS76473.1 (AsnC family transcriptional regulator); ALS76474.1 (Peptidase M55); ALS76480.1 (Hypothetical protein); ALS76481.1 (Peptidase S9); ALS76643.1 (Hypothetical protein); ALS76834.1 (Extradiol dioxygenase)
Mixed, incl. Glyoxalase/Bleomycin resistance protein/Dihydroxybiphenyl dioxygenase, and RibD C-terminal domain: ALS73894.1 (Sugar epimerase); ALS74002.1 (Extradiol dioxygenase); ALS74442.1 (NADPH:quinone reductase); ALS74464.1 (Butanol dehydrogenase); ALS74765.1 (Hypothetical protein); ALS74946.1 (Glyoxalase); ALS74997.1 (Epimerase); ALS75102.1 (GNAT family acetyltransferase); ALS75104.1 (Acetyltransferase); ALS75155.1 (Hypothetical protein); ALS75170.1 (Hypothetical protein); ALS75256.1 (Hypothetical protein); ALS75319.1 (Hypothetical protein); ALS77031.1 (Hypothetical protein); ALS75320.1 (Phosphodiesterase); ALS75341.1 (Hypothetical protein); ALS75667.1 (Pyrimidine reductase); ALS75798.1 (Hypothetical protein); ALS76129.1 (General stress protein); ALS76472.1 (Amidohydrolase); ALS76473.1 (AsnC family transcriptional regulator); ALS76474.1 (Peptidase M55); ALS76480.1 (Hypothetical protein); ALS76481.1 (Peptidase S9); ALS76643.1 (Hypothetical protein); ALS76834.1 (Extradiol dioxygenase)
Mixed, incl. Glyoxalase/Bleomycin resistance protein/Dihydroxybiphenyl dioxygenase, and GCN5-related N-acetyl-transferase: ALS73894.1 (Sugar epimerase); ALS74002.1 (Extradiol dioxygenase); ALS74442.1 (NADPH:quinone reductase); ALS74464.1 (Butanol dehydrogenase); ALS74765.1 (Hypothetical protein); ALS74946.1 (Glyoxalase); ALS75102.1 (GNAT family acetyltransferase); ALS75104.1 (Acetyltransferase); ALS75155.1 (Hypothetical protein); ALS75170.1 (Hypothetical protein); ALS75256.1 (Hypothetical protein); ALS75341.1 (Hypothetical protein); ALS75667.1 (Pyrimidine reductase); ALS75798.1 (Hypothetical protein); ALS76129.1 (General stress protein); ALS76643.1 (Hypothetical protein); ALS76834.1 (Extradiol dioxygenase)
Mixed, incl. GCN5-related N-acetyl-transferase, and Cell pole: ALS75104.1 (Acetyltransferase); ALS75155.1 (Hypothetical protein); ALS75170.1 (Hypothetical protein); ALS75256.1 (Hypothetical protein); ALS76129.1 (General stress protein); ALS76643.1 (Hypothetical protein)
PhnB-like, and RibD C-terminal domain: ALS74002.1 (Extradiol dioxygenase); ALS74765.1 (Hypothetical protein); ALS74946.1 (Glyoxalase); ALS75341.1 (Hypothetical protein); ALS75667.1 (Pyrimidine reductase); ALS75798.1 (Hypothetical protein)
Mixed, incl. D-aminopeptidase, and Steroid hydroxylase activity: ALS74997.1 (Epimerase); ALS76472.1 (Amidohydrolase); ALS76473.1 (AsnC family transcriptional regulator); ALS76474.1 (Peptidase M55); ALS76480.1 (Hypothetical protein); ALS76481.1 (Peptidase S9)
Mixed, incl. Nitrogen utilization, and Protein of unknown function (DUF1569): ALS74012.1 (Hypothetical protein); ALS74013.1 (Hypothetical protein); ALS74015.1 (Hypothetical protein); ALS74016.1 (Recombinase XerC); ALS74017.1 (Isochorismatase); ALS74018.1 (Hypothetical protein)
Peptidase complex, and DNA integration: gid (tRNA (uracil-5-)-methyltransferase); xerC (Recombinase XerC); hslV (ATP-dependent protease subunit HslV); hslU (Clp protease); codY (Transcriptional repressor CodY)
Mixed, incl. Coenzyme F420 binding, and Hexose catabolic process: ALS74852.1 (Hypothetical protein); ALS76996.1 (Elongation factor G-binding protein); ALS74853.1 (Hypothetical protein); ALS74854.1 (General stress protein); ALS74855.1 (Hypothetical protein)
